Hydrogen sulfide biosynthesis in Sphingomonas horti

Class: Sulfur metabolism. Proteins placed by automatic annotation (unreviewed entries).

Sub-pathway: sulfite from sulfate
Step 1 of 3: sulfate adenylyltransferase (EC 2.7.7.4). Genes: cysD (GON01_11275, A0A6I4J641)
  sulfate + ATP + H(+) = adenosine 5'-phosphosulfate + diphosphate [RHEA:18133]
Step 1 of 3: sulfate adenylyltransferase (EC 2.7.7.4); adenylyl-sulfate kinase (EC 2.7.1.25). Genes: cysN (GON01_11280, A0A6I4J1J0)
  sulfate + ATP + H(+) = adenosine 5'-phosphosulfate + diphosphate [RHEA:18133]
  adenosine 5'-phosphosulfate + ATP = 3'-phosphoadenylyl sulfate + ADP + H(+) [RHEA:24152]
